Oleic Acid Oxidation (SMP0463412)

Organism: Bacteroides sp. 2_2_4
Category: Metabolite Pathway / Metabolic
Propagated by homology from SMP0002039

Summary
The process of oleic acid B-oxidation starts with a 2-trans,5-cis-tetradecadienoyl-CoA that can be either be processed by an enoyl-CoA hydratase by interacting with a water molecules resulting in a 3-hydroxy-5-cis-tetradecenoyl-CoA, which can be oxidized in the fatty acid beta-oxidation. On the other hand 2-trans,5-cis-tetradecadienoyl-CoA can become a 3-trans,5-cis-tetradecadienoyl-CoA through a isomerase. This results interact with a water molecule through a acyl-CoA thioesterase resulting in a hydrogen ion, a coenzyme A and a 3,5-tetradecadienoate

Genes in the diagram
menB, BSCG_01512

Compounds and other labels in the diagram
2-trans,5-cis-tetradecadienoyl-CoA; 3,5-tetradecadienoate; 3,5-Tetradecadienoyl-CoA; 3-hydroxy-5-cis-tetradecenoyl-CoA; Acyl-CoA; Coenzyme A; Fatty acid; Hydrogen Ion; Water